Target: EVL
Organism: Homo sapiens
Evidence: text mining, prediction, high-throughput screens or automatic expansion of pathway diagrams; not curated as such by hand
Identifier: Q9UI08
Protein name: Ena/VASP-like protein

Text-mined or predicted regulation:
1. RPS6KA3 (Ribosomal protein S6 kinase alpha-3) acts on EVL [NetworKIN; PMID 17570479]
2. Transcription factors without a cited paper, each regulates transcription of EVL: AR, ATF7, BCL6, BHLHE40, CREB3, CUX1, E2F5, ELF1, FLI1, FOSL2, FOXM1, GATA1, HMBOX1, HNF4G, HSF1, MAF, MBD3, MEIS2, MYB, MYOD1, NCOA1, NCOA2, NEUROD1, NFE2, NR2F1, NR2F2, NR3C1, NR4A1, NR5A2, PBX2, PBX3, PGR, PKNOX1, RBPJ, SMAD1, STAT5B, TCF3, TERF1, TFAP2A, TFDP1, ZBTB7A, ZNF197, ZNF217, ZNF589, ZNF644, ZNF750 [ReMap, DoRothEA confidence D]; BATF, BCL11A, CHD2, EP300, GABPA, HDAC2, IRF4, MEF2A, NANOG, RAD21, RXRA, SMC3, SP1, TBP, USF2, WRNIP1, YY1, ZEB1, ZNF143 [ENCODE-distal]; CEBPA, EPAS1, ETS1, FOS, HNF4A, MITF, PRDM14, STAT1, VDR [PAZAR, DoRothEA confidence D]; CTCF, SPI1 [ENCODE-distal, PAZAR, DoRothEA confidence D]; E2F6, PAX5, POU2F2, TCF12, USF1 [ENCODE-distal, ReMap, DoRothEA confidence D]; EBF1 [ENCODE-distal, ENCODE-proximal, ReMap, DoRothEA confidence D]; EGR1 [ENCODE-distal, ENCODE-proximal, PAZAR, DoRothEA confidence D]; ESR1, FOXA1, GATA2, RUNX1, TAL1, TFAP2C [PAZAR, ReMap, DoRothEA confidence B]; GATA3 [ARACNe-GTEx, PAZAR, ReMap, DoRothEA confidence B]; GRHL2, MNT [JASPAR, ReMap, DoRothEA confidence C]; IRF9, TBX21 [ARACNe-GTEx, ReMap, DoRothEA confidence C]; KLF1, MAX [HOCOMOCO, ReMap, DoRothEA confidence C]; MYC [HOCOMOCO, JASPAR, ReMap, DoRothEA confidence C]
3. Phosphorylation at Ser331 by RPS6KA3 [KEA; PMID 17570479]